Gene set: KEGG_ALPHA-1,2-MANNOSYLTRANSFERASE
Species: Populus trichocarpa
Database: PlantGSEA
Description: alpha-1,2-mannosyltransferase

Genes (2):
Potri.011G110800, Potri.012G095500
